A KEGG organism pathway
Organism: Luteibacter rhizovicinus DSM 16549 (Prokaryotes > Bacteria > other Gammaproteobacteria > Luteibacter)
Derived from the reference map by orthology, which does not show that the pathway is active here.

Reactions:
Sulfite <=> Hydrogen sulfide. Hydrogen sulfide + 3 NADP+ + 3 H2O <=> Sulfite + 3 NADPH + 3 H+ (R00858, EC 1.8.1.2). Catalysed by sulfite reductase (NADPH) flavoprotein alpha-component: BJI69_02410.
3-(Methylthio)propanoyl-CoA => 3-(Methylthio)acryloyl-CoA. 3-(Methylthio)propanoyl-CoA + Acceptor <=> 3-(Methylthio)acryloyl-CoA + Reduced acceptor (R11130, EC 1.3.99.41). Catalysed by 3-(methylsulfanyl)propanoyl-CoA dehydrogenase: BJI69_03105.
O-Acetyl-L-serine + Hydrogen sulfide => L-Cysteine. O-Acetyl-L-serine + Hydrogen sulfide <=> L-Cysteine + Acetate (R00897, EC 2.5.1.47). Catalysed by cysteine synthase: BJI69_09655, BJI69_02575.
3'-Phosphoadenylyl sulfate => Adenylyl sulfate. 3'-Phosphoadenylyl sulfate + H2O <=> Adenylyl sulfate + Orthophosphate (R00508, EC 3.1.3.7). Catalysed by 3'(2'), 5'-bisphosphate nucleotidase: BJI69_02885.
O-Succinyl-L-homoserine + Hydrogen sulfide => Succinate + L-Homocysteine. O-Succinyl-L-homoserine + Hydrogen sulfide <=> L-Homocysteine + Succinate (R01288, EC 2.5.1.48). Catalysed by cystathionine gamma-synthase: BJI69_02565.
Sulfite => Sulfate. Sulfite + Quinone + H2O <=> Sulfate + Hydroquinone (R11487, EC 1.8.5.6). Catalysed by sulfite dehydrogenase (quinone) subunit SoeC: BJI69_07610.
Thiosulfate => Sulfite. Thiosulfate + Cyanide ion <=> Sulfite + Thiocyanate (R01931, EC 2.8.1.1). Catalysed by thiosulfate/3-mercaptopyruvate sulfurtransferase: BJI69_12260.
L-Homoserine => O-Succinyl-L-homoserine. Succinyl-CoA + L-Homoserine <=> CoA + O-Succinyl-L-homoserine (R01777, EC 2.3.1.46). Catalysed by homoserine O-acetyltransferase/O-succinyltransferase: BJI69_16605, BJI69_02570.
Dimethyl sulfone => Methanesulfonic acid. Dimethyl sulfone + 2 Reduced FMN + 2 Oxygen <=> Methanesulfonic acid + Formaldehyde + 2 FMN + 2 H2O (R10203, EC 1.14.14.35). Catalysed by dimethylsulfone monooxygenase: BJI69_19200.

Other genes on the map:
BJI69_19620: ABC transporter permease [K23163]
BJI69_19625: sulfate ABC transporter permease subunit CysT [K02046]
BJI69_19630: sulfate ABC transporter permease subunit CysW [K02047]
BJI69_19635: sulfate ABC transporter ATP-binding protein [K02045; EC 7.3.2.3]

This pathway is Sulfur metabolism - Luteibacter rhizovicinus DSM 16549.
KEGG pathway lrz00920
Class: Metabolism > Energy metabolism
